MapMan bin: Protein biosynthesis > ribosome biogenesis > large ribosomal subunit (LSU) > LSU processome > 60S ribosomal subunit cytoplasmic maturation > maturation factor (OLI2)
Species: Avicennia marina
Database: MapMan bin assignment (PLAZA 5.0)
Identifier: 17.1.2.2.3.6
Parent bin: Protein biosynthesis > ribosome biogenesis > large ribosomal subunit (LSU) > LSU processome > 60S ribosomal subunit cytoplasmic maturation

Genes assigned to this bin (1):
- MSTRG.14497
